Butanoate metabolism - Streptomyces rimosus
KEGG pathway srim00650
Organism: Streptomyces rimosus (Prokaryotes > Bacteria > Actinomycetota > Streptomyces)
Derived from the reference map by orthology, which does not show that the pathway is active here.
Class: Metabolism > Carbohydrate metabolism

[GABA (gamma-Aminobutyrate) shunt (module M00027, complete in this genome)]
Step 1: L-Glutamate => 4-Aminobutanoate. L-Glutamate <=> 4-Aminobutanoate + CO2 (R00261, EC 4.1.1.15). Catalysed by glutamate decarboxylase: CP984_17345.
Step 2: 4-Aminobutanoate <=> Succinate semialdehyde. 4-Aminobutanoate + 2-Oxoglutarate <=> Succinate semialdehyde + L-Glutamate (R01648, EC 2.6.1.19). Catalysed by 4-aminobutyrate aminotransferase: CP984_07335; 4-aminobutyrate aminotransferase / (S)-3-amino-2-methylpropionate transaminase / 5-aminovalerate transaminase: gabT (CP984_10735).
Step 3: Succinate semialdehyde => Succinate. Succinate semialdehyde + NAD+ + H2O <=> Succinate + NADH + H+ (R00713, EC 1.2.1.16). Catalysed by succinate-semialdehyde dehydrogenase / glutarate-semialdehyde dehydrogenase: CP984_05370, CP984_15620. Alternatively: Succinate semialdehyde + NADP+ + H2O <=> Succinate + NADPH + H+ (R00714, EC 1.2.1.16, 1.2.1.79). Catalysed by succinate-semialdehyde dehydrogenase / glutarate-semialdehyde dehydrogenase: CP984_05370, CP984_15620.

[Ketone body biosynthesis, acetyl-CoA => acetoacetate/3-hydroxybutyrate/acetone (module M00088, partly present)]
Step 1: Acetyl-CoA <=> Acetoacetyl-CoA. 2 Acetyl-CoA <=> CoA + Acetoacetyl-CoA (R00238, EC 2.3.1.16, 2.3.1.9). Catalysed by acetyl-CoA C-acetyltransferase: CP984_05945, CP984_06135, CP984_12355, CP984_24600, CP984_28550, CP984_35335.
Step 2: Acetoacetyl-CoA + Acetyl-CoA => (S)-3-Hydroxy-3-methylglutaryl-CoA. Reaction R01978. No gene is listed for this step.
Step 3: (S)-3-Hydroxy-3-methylglutaryl-CoA => Acetoacetate + Acetyl-CoA. (S)-3-Hydroxy-3-methylglutaryl-CoA <=> Acetyl-CoA + Acetoacetate (R01360, EC 4.1.3.4). Catalysed by hydroxymethylglutaryl-CoA lyase: CP984_26175.
Step 4: Acetoacetate <=> (R)-3-Hydroxybutanoate. (R)-3-Hydroxybutanoate + NAD+ <=> Acetoacetate + NADH + H+ (R01361, EC 1.1.1.30). Catalysed by 3-hydroxybutyrate dehydrogenase: CP984_39315.
Step 5: From the product of step 3: Acetoacetate => Acetone. Reaction R01366. No gene is listed for this step.

[Further reactions]
Acetoacetate => Acetoacetyl-CoA. ATP + Acetoacetate + CoA <=> AMP + Diphosphate + Acetoacetyl-CoA (R01357, EC 6.2.1.16). Catalysed by acetoacetyl-CoA synthetase: CP984_35650.
Succinate <=> Fumarate. Quinone + Succinate <=> Hydroquinone + Fumarate (R02164, EC 1.3.5.1). Catalysed by succinate dehydrogenase flavoprotein subunit: CP984_13965, CP984_14995, CP984_30680; succinate dehydrogenase iron-sulfur subunit: CP984_13970, CP984_15000, CP984_30675; succinate dehydrogenase cytochrome b subunit: sdhC (CP984_14985), CP984_30685; succinate dehydrogenase membrane anchor subunit: CP984_14990.
(R)-Malate <=> Pyruvate. (R)-Malate + NAD+ <=> Pyruvate + CO2 + NADH + H+ (R00215, EC 1.1.1.83). Catalysed by tartrate dehydrogenase/decarboxylase / D-malate dehydrogenase: CP984_39975.
Pyruvate => Acetyl-CoA. Acetyl-CoA + Formate <=> CoA + Pyruvate (R00212, EC 2.3.1.54). Catalysed by formate C-acetyltransferase: pflB (CP984_36900).
Pyruvate => (S)-2-Acetolactate. (S)-2-Acetolactate + CO2 <=> 2 Pyruvate (R00226, EC 2.2.1.6). Catalysed by acetolactate synthase I/II/III large subunit: CP984_04495, CP984_11560; acetolactate synthase I/III small subunit: ilvN (CP984_11555).
(R)-Acetoin <=> (R,R)-Butane-2,3-diol. (R,R)-Butane-2,3-diol + NAD+ <=> (R)-Acetoin + NADH + H+ (R02946, EC 1.1.1.4). Catalysed by (R,R)-butanediol dehydrogenase / meso-butanediol dehydrogenase / diacetyl reductase: CP984_38295.
Diacetyl => (R)-Acetoin. (R)-Acetoin + NAD+ <=> Diacetyl + NADH + H+ (R02855, EC 1.1.1.303). Catalysed by (R,R)-butanediol dehydrogenase / meso-butanediol dehydrogenase / diacetyl reductase: CP984_38295.
Diacetyl => (S)-Acetoin. Diacetyl + NADH + H+ <=> (S)-Acetoin + NAD+ (R09078, EC 1.1.1.304). Catalysed by meso-butanediol dehydrogenase / (S,S)-butanediol dehydrogenase / diacetyl reductase: CP984_01990.
(S)-Acetoin <=> (S,S)-Butane-2,3-diol. (S,S)-Butane-2,3-diol + NAD+ <=> (S)-Acetoin + NADH + H+ (R03707, EC 1.1.1.76). Catalysed by meso-butanediol dehydrogenase / (S,S)-butanediol dehydrogenase / diacetyl reductase: CP984_01990.
Pyruvate => Acetyl-CoA. 2 Reduced ferredoxin + Acetyl-CoA + CO2 + 2 H+ <=> 2 Oxidized ferredoxin + Pyruvate + CoA (R01196, EC 1.2.7.11). Catalysed by 2-oxoglutarate/2-oxoacid ferredoxin oxidoreductase subunit alpha: CP984_21965; 2-oxoglutarate/2-oxoacid ferredoxin oxidoreductase subunit beta: CP984_21960.
Butanoyl-CoA => Crotonoyl-CoA. Butanoyl-CoA + FAD <=> FADH2 + Crotonoyl-CoA (R01175, EC 1.3.8.1). Catalysed by butyryl-CoA dehydrogenase: CP984_32735.
Crotonoyl-CoA <=> (S)-3-Hydroxybutanoyl-CoA. (S)-3-Hydroxybutanoyl-CoA <=> Crotonoyl-CoA + H2O (R03026, EC 4.2.1.17). Catalysed by enoyl-CoA hydratase: CP984_08895, CP984_11930; 3-hydroxyacyl-CoA dehydrogenase / enoyl-CoA hydratase / 3-hydroxybutyryl-CoA epimerase: CP984_05940.
(S)-3-Hydroxybutanoyl-CoA <=> Acetoacetyl-CoA. (S)-3-Hydroxybutanoyl-CoA + NAD+ <=> Acetoacetyl-CoA + NADH + H+ (R01975, EC 1.1.1.35). Catalysed by 3-hydroxyacyl-CoA dehydrogenase / enoyl-CoA hydratase / 3-hydroxybutyryl-CoA epimerase: CP984_05940.
(S)-3-Hydroxybutanoyl-CoA <=> Acetoacetyl-CoA. (S)-3-Hydroxybutanoyl-CoA + NADP+ <=> Acetoacetyl-CoA + NADPH + H+ (R01976, EC 1.1.1.157). Catalysed by 3-hydroxybutyryl-CoA dehydrogenase: CP984_02315, CP984_07135, CP984_12425, CP984_19930, CP984_33515.
(S)-3-Hydroxybutanoyl-CoA <=> (R)-3-Hydroxybutanoyl-CoA (R03276, EC 5.1.2.3). Catalysed by 3-hydroxyacyl-CoA dehydrogenase / enoyl-CoA hydratase / 3-hydroxybutyryl-CoA epimerase: CP984_05940.
Crotonoyl-CoA => Butanoyl-CoA. Butanoyl-CoA + NADP+ <=> Crotonoyl-CoA + NADPH + H+ (R09738, EC 1.3.1.86). Catalysed by crotonyl-CoA reductase: ccrA (CP984_01705), ccrA (CP984_07145).
Maleic acid <=> Fumarate (R01087, EC 5.2.1.1). Catalysed by maleate isomerase: CP984_25985, CP984_40640.
2-Hydroxyglutarate <=> 2-Hydroxyglutaryl-CoA. Acetyl-CoA + 2-Hydroxyglutarate <=> Acetate + 2-Hydroxyglutaryl-CoA (R04000, EC 2.8.3.12). Catalysed by glutaconate CoA-transferase, subunit A: CP984_08145; glutaconate CoA-transferase, subunit B: CP984_08140.
meso-2,3-Butanediol <=> (S)-Acetoin. meso-2,3-Butanediol + NAD+ <=> (S)-Acetoin + NADH + H+ (R10504, EC 1.1.1.-). Catalysed by (R,R)-butanediol dehydrogenase / meso-butanediol dehydrogenase / diacetyl reductase: CP984_38295.
meso-2,3-Butanediol <=> (R)-Acetoin. meso-2,3-Butanediol + NAD+ <=> (R)-Acetoin + NADH + H+ (R10505, EC 1.1.1.-). Catalysed by meso-butanediol dehydrogenase / (S,S)-butanediol dehydrogenase / diacetyl reductase: CP984_01990.

[Compounds on the reference map, across all species]
Pyruvate; Acetyl-CoA; L-Glutamate; 2-Oxoglutarate; Succinate; Succinyl-CoA; Fumarate; Methanol; Butanoyl-CoA; Acetoacetate; Acetone; Succinate semialdehyde; Butanoic acid; Acetoacetyl-CoA; 4-Aminobutanoate; (S)-3-Hydroxy-3-methylglutaryl-CoA; (R)-Malate; Diacetyl; (R)-Acetoin; Crotonoyl-CoA; 4-Hydroxybutanoic acid; (R)-3-Hydroxybutanoate; (S)-3-Hydroxybutanoyl-CoA; Maleic acid; Butanal; (S)-Acetoin; Propan-2-ol; Vinylacetyl-CoA; Glutaconyl-1-CoA; Butanoylphosphate; 2-Hydroxyglutarate; (R,R)-Butane-2,3-diol; (S,S)-Butane-2,3-diol; 2-Hydroxyglutaryl-CoA; (R)-3-Hydroxybutanoyl-CoA; (R)-3-((R)-3-Hydroxybutanoyloxy)butanoate; (S)-2-Acetolactate; 1-Butanol; Poly-beta-hydroxybutyrate; 3-Butynoate; 3-Butyn-1-al; 3-Butyn-1-ol; 4-Hydroxybutyryl-CoA; Methyl acetate; meso-2,3-Butanediol; Propane; Butane

[Modules complete in this genome]
GABA (gamma-Aminobutyrate) shunt (M00027)

[Related pathways]
Glycolysis / Gluconeogenesis; Citrate cycle (TCA cycle); Alanine, aspartate and glutamate metabolism; Arginine and proline metabolism; Pyruvate metabolism; Vitamin B6 metabolism; Biosynthesis of type II polyketide backbone
